Organism: Neptunomonas antarctica. Proteins placed by automatic annotation (unreviewed entries).

Member: thymidylate synthase (EC 2.1.1.45). Genes: thyA (SAMN05421760_106111, A0A1N7MJM9)
  dUMP + (6R)-5,10-methylene-5,6,7,8-tetrahydrofolate = 7,8-dihydrofolate + dTMP [RHEA:12104]

Pathway: dTTP biosynthesis (pyrimidine metabolism) in Neptunomonas antarctica.
